Fatty acid biosynthesis in Planktothrix tepida PCC 9214

Class: Lipid metabolism. Proteins placed by automatic annotation (unreviewed entries).

Member: beta-ketoacyl-[acyl-carrier-protein] synthase III (EC 2.3.1.180); branched-chain beta-ketoacyl-[acyl-carrier-protein] synthase (EC 2.3.1.300). Genes: fabH (PL9214500268, A0A1J1LKA6)
  malonyl-[ACP] + acetyl-CoA + H(+) = 3-oxobutanoyl-[ACP] + CO2 + CoA [RHEA:12080]
  2-methylpropanoyl-CoA + malonyl-[ACP] + H(+) = 4-methyl-3-oxopentanoyl-[ACP] + CO2 + CoA [RHEA:42268]
  3-methylbutanoyl-CoA + malonyl-[ACP] + H(+) = 5-methyl-3-oxohexanoyl-[ACP] + CO2 + CoA [RHEA:42272]
  (2S)-2-methylbutanoyl-CoA + malonyl-[ACP] + H(+) = (4S)-4-methyl-3-oxohexanoyl-[ACP] + CO2 + CoA [RHEA:42276]
Member: 3-oxoacyl-[acyl-carrier-protein] reductase (EC 1.1.1.100). Genes: fabG (PL9214650567, A0A1J1LRA9)
  a (3R)-hydroxyacyl-[ACP] + NADP(+) = a 3-oxoacyl-[ACP] + NADPH + H(+) [RHEA:17397]
Member: beta-ketoacyl-[acyl-carrier-protein] synthase I (EC 2.3.1.41); beta-ketoacyl-[acyl-carrier-protein] synthase II (EC 2.3.1.179). Genes: fabF (PL9214650605, A0A1J1LSI6)
  a fatty acyl-[ACP] + malonyl-[ACP] + H(+) = a 3-oxoacyl-[ACP] + holo-[ACP] + CO2 [RHEA:22836]
  (9Z)-hexadecenoyl-[ACP] + malonyl-[ACP] + H(+) = 3-oxo-(11Z)-octadecenoyl-[ACP] + holo-[ACP] + CO2 [RHEA:55040]
Other members. Genes: accB (PL9214500386, A0A1J1LKY8), acpP (PL9214650604, A0A1J1LRH3)
